O-Antigen nucleotide sugar biosynthesis - Syntrophothermus lipocalidus
KEGG pathway slp00541
Organism: Syntrophothermus lipocalidus (Prokaryotes > Bacteria > Clostridia > Syntrophothermus)
Projected from a reference pathway through KEGG orthologs, so not all of it need apply to this organism.
Class: Metabolism > Glycan biosynthesis and metabolism

UDP-L-FucNAc biosynthesis, UDP-GlcNAc => UDP-L-FucNAc (module M00923, complete in this genome)
Step 1: UDP-N-acetyl-alpha-D-glucosamine => UDP-2-acetamido-2,6-dideoxy-beta-L-arabino-hexos-4-ulose. UDP-N-acetyl-alpha-D-glucosamine <=> UDP-2-acetamido-2,6-dideoxy-beta-L-arabino-hexos-4-ulose + H2O (R09697, EC 4.2.1.115). Catalysed by UDP-N-acetylglucosamine 4,6-dehydratase: Slip_0163.
Step 2: UDP-2-acetamido-2,6-dideoxy-beta-L-arabino-hexos-4-ulose <=> UDP-2-acetamido-2,6-dideoxy-beta-L-lyxo-4-hexulose (R12553, EC 1.1.1.367). Catalysed by UDP-2-acetamido-2,6-beta-L-arabino-hexul-4-ose reductase: Slip_0164.
Step 3: UDP-2-acetamido-2,6-dideoxy-beta-L-lyxo-4-hexulose => UDP-2-acetamido-2,6-dideoxy-beta-L-talose. UDP-2-acetamido-2,6-dideoxy-beta-L-lyxo-4-hexulose + NADPH + H+ <=> UDP-2-acetamido-2,6-dideoxy-beta-L-talose + NADP+ (R12552, EC 1.1.1.367). Catalysed by UDP-2-acetamido-2,6-beta-L-arabino-hexul-4-ose reductase: Slip_0164.
Step 4: UDP-2-acetamido-2,6-dideoxy-beta-L-talose <=> UDP-N-acetyl-beta-L-fucosamine (R10676, EC 5.1.3.28). Catalysed by UDP-N-acetyl-L-fucosamine synthase: Slip_0165.

Further reactions
UDP-2-acetamido-3-amino-2,3-dideoxy-alpha-D-glucuronate => UDP-2,3-diacetamido-2,3-dideoxy-alpha-D-glucuronate. Acetyl-CoA + UDP-2-acetamido-3-amino-2,3-dideoxy-alpha-D-glucuronate <=> CoA + UDP-2,3-diacetamido-2,3-dideoxy-alpha-D-glucuronate (R10100, EC 2.3.1.201). Catalysed by UDP-2-acetamido-3-amino-2,3-dideoxy-glucuronate N-acetyltransferase: Slip_0031.
UDP-N-acetyl-alpha-D-glucosamine <=> UDP-N-acetyl-D-mannosamine (R00420, EC 5.1.3.14). Catalysed by UDP-N-acetylglucosamine 2-epimerase (non-hydrolysing): Slip_1951.
D-Mannose 1-phosphate <=> GDP-mannose. GTP + D-Mannose 1-phosphate <=> Diphosphate + GDP-mannose (R00885, EC 2.7.7.13). Catalysed by mannose-1-phosphate guanylyltransferase: Slip_0764; mannose-1-phosphate guanylyltransferase / phosphomannomutase: Slip_0517.
N-Acetyl-alpha-D-glucosamine 1-phosphate => UDP-N-acetyl-alpha-D-glucosamine. UTP + N-Acetyl-alpha-D-glucosamine 1-phosphate <=> Diphosphate + UDP-N-acetyl-alpha-D-glucosamine (R00416, EC 2.7.7.23). Catalysed by bifunctional UDP-N-acetylglucosamine pyrophosphorylase / glucosamine-1-phosphate N-acetyltransferase: Slip_0104.

Modules complete in this genome
UDP-L-FucNAc biosynthesis, UDP-GlcNAc => UDP-L-FucNAc (M00923)
